MapMan bin: Solute transport > channels > copper cation channel (COPT)
Species: Pisum sativum
Database: MapMan bin assignment (PLAZA 5.0)
Identifier: 24.3.12
Parent bin: Solute transport > channels

Genes assigned to this bin (7):
- Psat3g134920
- Psat3g134960
- Psat5g033920
- Psat6g023040
- Psat7g211560
- Psat7g213120
- Psat7g241040
